Phenylalanine metabolism - Amycolatopsis bartoniae
KEGG pathway abar00360
Organism: Amycolatopsis bartoniae (Prokaryotes > Bacteria > Actinomycetota > Amycolatopsis)
The steps and any description are KEGG's general ones. This genome's genes are matched to them by orthology.
Class: Metabolism > Amino acid metabolism

Phenylacetate degradation, phenylaxetate => acetyl-CoA/succinyl-CoA (module M00878, partly present)
1) Phenylacetic acid => Phenylacetyl-CoA. ATP + Phenylacetic acid + CoA <=> AMP + Diphosphate + Phenylacetyl-CoA (R02539, EC 6.2.1.30). Catalysed by phenylacetate-CoA ligase: AMYBAR_002607, AMYBAR_003910, AMYBAR_003978, AMYBAR_004041, AMYBAR_004665, paaF (AMYBAR_005327).
2) Phenylacetyl-CoA => 2-(1,2-Epoxy-1,2-dihydrophenyl)acetyl-CoA. Phenylacetyl-CoA + Oxygen + NADPH + H+ <=> 2-(1,2-Epoxy-1,2-dihydrophenyl)acetyl-CoA + H2O + NADP+ (R09838, EC 1.14.13.149). Catalysed by ring-1,2-phenylacetyl-CoA epoxidase subunit PaaA: paaA (AMYBAR_005324); ring-1,2-phenylacetyl-CoA epoxidase subunit PaaB: paaB (AMYBAR_005323); ring-1,2-phenylacetyl-CoA epoxidase subunit PaaC: paaC (AMYBAR_005322); ring-1,2-phenylacetyl-CoA epoxidase subunit PaaD: paaJ (AMYBAR_005321); ring-1,2-phenylacetyl-CoA epoxidase subunit PaaE: paaK (AMYBAR_005320).
3) 2-(1,2-Epoxy-1,2-dihydrophenyl)acetyl-CoA <=> 2-Oxepin-2(3H)-ylideneacetyl-CoA (R09837, EC 5.3.3.18). Catalysed by 2-(1,2-epoxy-1,2-dihydrophenyl)acetyl-CoA isomerase: AMYBAR_000950, AMYBAR_003940, AMYBAR_006668.
4) 2-Oxepin-2(3H)-ylideneacetyl-CoA => 3-Oxo-5,6-dehydrosuberyl-CoA semialdehyde. 2-Oxepin-2(3H)-ylideneacetyl-CoA + H2O <=> 3-Oxo-5,6-dehydrosuberyl-CoA semialdehyde (R09836, EC 3.3.2.12). Catalysed by oxepin-CoA hydrolase / 3-oxo-5,6-dehydrosuberyl-CoA semialdehyde dehydrogenase: paaZ (AMYBAR_005325).
5) 3-Oxo-5,6-dehydrosuberyl-CoA semialdehyde => 3-Oxo-5,6-dehydrosuberyl-CoA. 3-Oxo-5,6-dehydrosuberyl-CoA semialdehyde + NADP+ + H2O <=> 3-Oxo-5,6-dehydrosuberyl-CoA + NADPH + H+ (R09820, EC 1.2.1.91). Catalysed by oxepin-CoA hydrolase / 3-oxo-5,6-dehydrosuberyl-CoA semialdehyde dehydrogenase: paaZ.
6) 3-Oxo-5,6-dehydrosuberyl-CoA => 5-Carboxy-2-pentenoyl-CoA. 3-Oxo-5,6-dehydrosuberyl-CoA + CoA <=> 5-Carboxy-2-pentenoyl-CoA + Acetyl-CoA (R09839, EC 2.3.1.223). Catalysed by 2-(1,2-epoxy-1,2-dihydrophenyl)acetyl-CoA isomerase: AMYBAR_000950, AMYBAR_003940, AMYBAR_006668.
7) 5-Carboxy-2-pentenoyl-CoA => (3S)-3-Hydroxyadipyl-CoA. 5-Carboxy-2-pentenoyl-CoA + H2O <=> (3S)-3-Hydroxyadipyl-CoA (R06942, EC 4.2.1.17). Catalysed by enoyl-CoA hydratase: AMYBAR_000491, AMYBAR_002435, AMYBAR_003969, AMYBAR_004037, AMYBAR_004659, AMYBAR_004668, AMYBAR_006134.
8) (3S)-3-Hydroxyadipyl-CoA => 3-Oxoadipyl-CoA. (3S)-3-Hydroxyadipyl-CoA + NAD+ <=> 3-Oxoadipyl-CoA + NADH + H+ (R06941, EC 1.1.1.157). Catalysed by 3-hydroxybutyryl-CoA dehydrogenase: AMYBAR_003730, AMYBAR_004663, AMYBAR_007246.
9) 3-Oxoadipyl-CoA => Succinyl-CoA. Reaction R00829. No gene is listed for this step.

Trans-cinnamate degradation, trans-cinnamate => acetyl-CoA (module M00545, partly present)
1) trans-Cinnamate => cis-3-(3-Carboxyethenyl)-3,5-cyclohexadiene-1,2-diol. trans-Cinnamate + Oxygen + NADH + H+ <=> cis-3-(3-Carboxyethenyl)-3,5-cyclohexadiene-1,2-diol + NAD+ (R06783, EC 1.14.12.19). Catalysed by 3-phenylpropionate/trans-cinnamate dioxygenase ferredoxin reductase component: AMYBAR_005190, AMYBAR_005986.
2) cis-3-(3-Carboxyethenyl)-3,5-cyclohexadiene-1,2-diol => trans-2,3-Dihydroxycinnamate. Reaction R06785. No gene is listed for this step.
3) From the substrate of step 1: trans-Cinnamate => trans-3-Hydroxycinnamate. Reaction R06781. No gene is listed for this step.
4) trans-3-Hydroxycinnamate => trans-2,3-Dihydroxycinnamate. trans-3-Hydroxycinnamate + Oxygen + NADH + H+ <=> trans-2,3-Dihydroxycinnamate + H2O + NAD+ (R06787, EC 1.14.13.127). Catalysed by 3-(3-hydroxy-phenyl)propionate hydroxylase: AMYBAR_003101.
5) trans-2,3-Dihydroxycinnamate => 2-Hydroxy-6-ketononatrienedioate. Reaction R06788. No gene is listed for this step.
6) 2-Hydroxy-6-ketononatrienedioate => 2-Hydroxy-2,4-pentadienoate. Reaction R06789. No gene is listed for this step.
7) 2-Hydroxy-2,4-pentadienoate => 4-Hydroxy-2-oxopentanoate. 2-Hydroxy-2,4-pentadienoate + H2O <=> 4-Hydroxy-2-oxopentanoate (R02601, EC 4.2.1.80). Catalysed by 2-keto-4-pentenoate hydratase: AMYBAR_003321, AMYBAR_004109, AMYBAR_006043.
8) 4-Hydroxy-2-oxopentanoate => Acetaldehyde. Acetaldehyde + Pyruvate <=> 4-Hydroxy-2-oxopentanoate (R00750, EC 4.1.3.39). Catalysed by 4-hydroxy 2-oxovalerate aldolase: dmpG (AMYBAR_002778), dmpG (AMYBAR_003319).
9) Acetaldehyde <=> Acetyl-CoA. Acetaldehyde + CoA + NAD+ <=> Acetyl-CoA + NADH + H+ (R00228, EC 1.2.1.10). Catalysed by acetaldehyde dehydrogenase: AMYBAR_002777, AMYBAR_003320.

Further reactions
* 3-(3-Hydroxyphenyl)propanoic acid => 3-(2,3-Dihydroxyphenyl)propanoate. 3-(3-Hydroxyphenyl)propanoic acid + Oxygen + NADH + H+ <=> 3-(2,3-Dihydroxyphenyl)propanoate + H2O + NAD+ (R06786, EC 1.14.13.127). Catalysed by 3-(3-hydroxy-phenyl)propionate hydroxylase: AMYBAR_003101.
* Phenylpropanoate => cis-3-(Carboxy-ethyl)-3,5-cyclo-hexadiene-1,2-diol. Phenylpropanoate + Oxygen + NADH + H+ <=> cis-3-(Carboxy-ethyl)-3,5-cyclo-hexadiene-1,2-diol + NAD+ (R06782, EC 1.14.12.19). Catalysed by 3-phenylpropionate/trans-cinnamate dioxygenase ferredoxin reductase component: AMYBAR_005190, AMYBAR_005986.
* Phenylacetyl-CoA => Phenylacetic acid. Phenylacetyl-CoA + H2O <=> Phenylacetic acid + CoA (R09840, EC 3.1.2.-). Catalysed by acyl-CoA thioesterase: paaI (AMYBAR_005326).
* Phenylpyruvate <=> L-Phenylalanine. L-Phenylalanine + 2-Oxoglutarate <=> Phenylpyruvate + L-Glutamate (R00694, EC 2.6.1.1, 2.6.1.9). Catalysed by aspartate aminotransferase: AMYBAR_000587; histidinol-phosphate aminotransferase: hisC (AMYBAR_000234), AMYBAR_005823, cobC (AMYBAR_006076), hisC (AMYBAR_006639).
* D-Phenylalanine => Phenylpyruvate. D-Phenylalanine + H2O + Quinone <=> Phenylpyruvate + Ammonia + Hydroquinone (R01374, EC 1.4.5.1). Catalysed by D-amino-acid dehydrogenase: AMYBAR_002473.
* 2-Phenylacetamide => Phenylacetic acid. 2-Phenylacetamide + H2O <=> Phenylacetic acid + Ammonia (R02540, EC 3.5.1.4). Catalysed by amidase: AMYBAR_001217, AMYBAR_001447, AMYBAR_002138, AMYBAR_003664, AMYBAR_004692, AMYBAR_004930, AMYBAR_006447.
* L-Phenylalanine => 2-Phenylacetamide. L-Phenylalanine + Oxygen <=> 2-Phenylacetamide + CO2 (R00698, EC 1.11.1.21). Catalysed by catalase-peroxidase: katG (AMYBAR_003184), katG (AMYBAR_005070).
* L-Phenylalanine => Phenethylamine. L-Phenylalanine <=> Phenethylamine + CO2 (R00699, EC 4.1.1.28). Catalysed by aromatic-L-amino-acid/L-tryptophan decarboxylase: AMYBAR_002476, AMYBAR_006542.
* Phenethylamine <=> Phenylacetaldehyde. Phenethylamine + Oxygen + H2O <=> Phenylacetaldehyde + Ammonia + Hydrogen peroxide (R02613, EC 1.4.3.21). Catalysed by primary-amine oxidase: AMYBAR_004893.
